A KEGG organism pathway
Organism: Hymenobacter swuensis (Prokaryotes > Bacteria > Bacteroidota > Hymenobacter)
Projected from a reference pathway through KEGG orthologs, so not all of it need apply to this organism.

Reactions:
* (5S,6S)-6-Amino-5-hydroxycyclohexa-1,3-diene-1-carboxylate <=> (1R,6S)-6-Amino-5-oxocyclohex-2-ene-1-carboxylate (R09707, EC 5.3.3.17). Catalysed by trans-2,3-dihydro-3-hydroxyanthranilate isomerase: Hsw_1756.
* Chorismate => Anthranilate. Chorismate + L-Glutamine <=> Anthranilate + Pyruvate + L-Glutamate (R00986, EC 4.1.3.27). Catalysed by anthranilate synthase component I: Hsw_1504; anthranilate synthase component II: Hsw_0338, Hsw_1505.

The pathway described above: Phenazine biosynthesis - Hymenobacter swuensis
KEGG pathway hsw00405
Class: Metabolism > Biosynthesis of other secondary metabolites
